# RNA biosynthesis > RNA polymerase II-dependent transcription > transcription termination > R-loop removal

Organism: Setaria italica
Source: MapMan bin assignment (PLAZA 5.0)

RNA biosynthesis > RNA polymerase II-dependent transcription > transcription termination > R-loop removal > R-loop reader protein (ALBA1/2) (5):
Seita.1G044100, Seita.3G102400, Seita.3G361800, Seita.4G223700, Seita.5G122400

RNA biosynthesis > RNA polymerase II-dependent transcription > transcription termination > R-loop removal > ribonuclease (RNH1) (1):
Seita.3G070900

RNA biosynthesis > RNA polymerase II-dependent transcription > transcription termination > R-loop removal > type-1A topoisomerase (TOP3b) (1):
Seita.2G262400

RNA biosynthesis > RNA polymerase II-dependent transcription > transcription termination > R-loop removal > plastidial DNA:RNA hybrid helicase (RHON1) (1):
- Seita.1G359300

Identifier: 15.3.6.2
Parent bin: RNA biosynthesis > RNA polymerase II-dependent transcription > transcription termination
Child terms with annotated genes: RNA biosynthesis > RNA polymerase II-dependent transcription > transcription termination > R-loop removal > R-loop reader protein (ALBA1/2) (5); RNA biosynthesis > RNA polymerase II-dependent transcription > transcription termination > R-loop removal > ribonuclease (RNH1) (1); RNA biosynthesis > RNA polymerase II-dependent transcription > transcription termination > R-loop removal > type-1A topoisomerase (TOP3b) (1); RNA biosynthesis > RNA polymerase II-dependent transcription > transcription termination > R-loop removal > plastidial DNA:RNA hybrid helicase (RHON1) (1)
